52773.3 (emmamglass/Bacterial_Pathogens_GENRE_Database): Amino sugar and nucleotide sugar metabolism
Organism: Schaalia meyeri
15 reactions and 15 genes.
The model file names no subsystems; reactions are grouped by the subsystem or pathway that their identifiers have in BiGG, VMH, KEGG or MetaCyc, so a group may be only a fragment of its pathway.
Gene identifiers with a prefix, such as amy:ADJ76_06050, appear to be sequence matches in KEGG and can belong to other species.

1. UDP-N-acetylmuramate:NADP+ oxidoreductase (rxn02285_c), EC 1.1.1.158, 1.3.1.98
   NADP + UDP-MurNAc <=> NADPH + UDP-N-acetylglucosamine enolpyruvate + H+  (cytosol)
   Genes: amy:ADJ76_06050 or aper:A0U91_12550

2. UDP-N-acetylmuramate:NADP+ oxidoreductase (rxn02284_c), EC 1.1.1.158, 1.3.1.98
   NAD + UDP-MurNAc <=> NADH + H+ + UDP-N-acetylglucosamine enolpyruvate  (cytosol)
   Genes: amy:ADJ76_06050 or aper:A0U91_12550

3. [1,4-(N-Acetyl-beta-D-glucosaminyl)]n glycanohydrolase (rxn06152_c), EC 3.2.1.14
   H2O <=> N-Acetyl-D-glucosaminide  (cytosol)
   Genes: mfu:LILAB_19150

4. [1,4-(N-Acetyl-beta-D-glucosaminyl)]n glycanohydrolase (rxn15160_c), EC 3.2.1.14
   H2O => N-Acetyl-beta-D-glucosamine  (cytosol)
   Genes: mfu:LILAB_19150

5. chitobiose N-acetylglucosaminohydrolase (rxn15005_c), EC 3.2.1.52
   Chitobiose + H2O <=> 2 N-Acetyl-beta-D-glucosamine  (cytosol)
   Genes: amy:ADJ76_01185 or soo:FBF35_07950

6. Protein-N(pai)-phosphohistidine:sugar N(pai)-phosphotransferase (rxn15535_c), EC 2.7.1.69
   N-Acetyl-beta-D-glucosamine + Protein N-pros-phosphohistidine <=> N-Acetyl-D-glucosamine 6-phosphate + Protein histidine  (cytosol)
   Genes: amy:ADJ76_03945 or amy:ADJ76_03930

7. N-Acetyl-D-glucosamine 6-phosphate 2-epimerase (rxn01506_c), EC 5.1.3.9
   N-Acetyl-D-glucosamine 6-phosphate <=> N-Acetylmannosamine 6-phosphate  (cytosol)
   Genes: amy:ADJ76_06060

8. N-Acetyl-D-glucosamine-6-phosphate amidohydrolase (rxn01484_c), EC 3.5.1.25
   H2O + N-Acetyl-D-glucosamine 6-phosphate <=> Acetate + D-Glucosamine phosphate  (cytosol)
   Genes: amy:ADJ76_04140

9. D-Glucosamine-6-Phosphate Aminohydrolase (Ketol Isomerizing) (rxn15061_c), EC 3.5.99.6
   H2O + D-Glucosamine phosphate <=> NH3 + 6-O-phosphonato-beta-D-fructofuranose  (cytosol)
   Genes: amy:ADJ76_01545

10. Phosphoglucosamine Mutase (rxn32450_c), EC 5.4.2.10
   D-Glucosamine phosphate <=> D-Glucosamine1-phosphate  (cytosol)
   Genes: amy:ADJ76_00505

11. Glucosamine-1-Phosphate N-Acetyltransferase (rxn30020_c), EC 2.3.1.157
   D-Glucosamine1-phosphate + Acetyl-CoA => CoA + H+ + N-Acetyl-D-glucosamine1-phosphate  (cytosol)
   Genes: amy:ADJ76_05530

12. Udp-N-Acetylglucosamine Diphosphorylase (rxn30068_c), EC 2.7.7.23
   N-Acetyl-D-glucosamine1-phosphate + UTP <=> PPi + UDP-N-acetylglucosamine  (cytosol)
   Genes: amy:ADJ76_05530

13. UDP-N-acetyl-D-glucosamine:NAD+ 6-oxidoreductase (rxn00298_c), EC 1.1.1.136
   H2O + 2 NAD + UDP-N-acetylglucosamine <=> UDP-N-acetyl-D-glucosaminouronate + 2 NADH + 3 H+  (cytosol)
   Genes: actz:CWT12_09330

14. Phosphoenolpyruvate:Udp-N-Acetyl-D-Glucosamine 1-Carboxyvinyl-Transferase (rxn00461_c), EC 2.5.1.7
   UDP-N-acetylglucosamine + Phosphoenolpyruvate => UDP-N-acetylglucosamine enolpyruvate + Phosphate  (cytosol)
   Genes: amy:ADJ76_04550

15. Protein-N(pai)-phosphohistidine:sugar N(pai)-phosphotransferase (rxn15746_c), EC 2.7.1.69
   N-Acetylmuramate + Protein N-pros-phosphohistidine <=> 2-acetamido-3-O-[(1R)-1-carboxylatoethyl]-2-deoxy-6-O-phosphonato-beta-D-glucopyranose + Protein histidine  (cytosol)
   Genes: amy:ADJ76_03935

Genes: amy:ADJ76_06050, aper:A0U91_12550, mfu:LILAB_19150, amy:ADJ76_06060, amy:ADJ76_01185, soo:FBF35_07950, amy:ADJ76_05530, amy:ADJ76_01545, actz:CWT12_09330, amy:ADJ76_00505, amy:ADJ76_04140, amy:ADJ76_03935, amy:ADJ76_03945, amy:ADJ76_03930, amy:ADJ76_04550